Flagellar assembly - Tamlana sp. s12
KEGG pathway tay02040
Organism: Tamlana sp. s12 (Prokaryotes > Bacteria > Bacteroidota > Tamlana)
The steps and any description are KEGG's general ones. This genome's genes are matched to them by orthology.
Class: Cellular Processes > Cell motility

[Genes]
* JJL45_04210: RNA polymerase sigma factor RpoD/SigA [K03086]
* JJL45_14850: sigma-70 family RNA polymerase sigma factor [K03086]
* rpoN (JJL45_02045): (GenBank) RNA polymerase factor sigma-54 [K03092]
